Coenzyme A biosynthesis in Shewanella atlantica

Class: Cofactor biosynthesis. Proteins placed by automatic annotation (unreviewed entries).

Sub-pathway: CoA from (R)-pantothenate
Step 1 of 5: pantothenate kinase (EC 2.7.1.33). Genes: coaA (EKG39_23120, A0A3S0I5C1)
  (R)-pantothenate + ATP = (R)-4'-phosphopantothenate + ADP + H(+) [RHEA:16373]
Step 3 of 5: phosphopantothenoylcysteine decarboxylase (EC 4.1.1.36); phosphopantothenate--cysteine ligase (CTP) (EC 6.3.2.5). Genes: coaBC (EKG39_17310, A0A3S0RIR0)
  N-[(R)-4-phosphopantothenoyl]-L-cysteine + H(+) = (R)-4'-phosphopantetheine + CO2 [RHEA:16793]
  (R)-4'-phosphopantothenate + L-cysteine + CTP = N-[(R)-4-phosphopantothenoyl]-L-cysteine + CMP + diphosphate + H(+) [RHEA:19397]
Step 4 of 5: pantetheine-phosphate adenylyltransferase (EC 2.7.7.3). Genes: coaD (EKG39_19510, A0A431VXL0)
  (R)-4'-phosphopantetheine + ATP + H(+) = 3'-dephospho-CoA + diphosphate [RHEA:19801]
Step 5 of 5: dephospho-CoA kinase (EC 2.7.1.24). Genes: coaE (EKG39_14970, A0A3S0KIP3)
  3'-dephospho-CoA + ATP = ADP + CoA + H(+) [RHEA:18245]
